Pathway: Ascorbate and aldarate metabolism - Schizosaccharomyces osmophilus (fission yeast)
KEGG pathway som00053
Organism: Schizosaccharomyces osmophilus (fission yeast) (Eukaryotes > Fungi > Ascomycetes > Schizosaccharomycetes)
Derived from the reference map by orthology, which does not show that the pathway is active here.
Only part of this genome's gene assignments is listed here.
Class: Metabolism > Carbohydrate metabolism

## Reactions
  D-Glucuronolactone <=> D-Glucarate. D-Glucuronolactone + NAD+ + 2 H2O <=> D-Glucarate + NADH + H+ (R02957, EC 1.2.1.3). Catalysed by aldehyde dehydrogenase (NAD+): atd1 (SOMG_02873), atd2 (SOMG_05074).
  2,5-Dioxopentanoate <=> 2-Oxoglutarate. 2,5-Dioxopentanoate + NADP+ + H2O <=> 2-Oxoglutarate + NADPH + H+ (R00264, EC 1.2.1.3). Catalysed by aldehyde dehydrogenase (NAD+): atd1, atd2.
  D-Arabinono-1,4-lactone => Dehydro-D-arabinono-1,4-lactone. D-Arabinono-1,4-lactone + Oxygen <=> Dehydro-D-arabinono-1,4-lactone + Hydrogen peroxide (R02715, EC 1.1.3.37). Catalysed by D-arabinono-1,4-lactone oxidase: alo1 (SOMG_03271).
